L-arginine biosynthesis I (via L-ornithine)

Organism: Oropetium thomaeum
Source: OthomaeumCyc enzyme list, placed on PMN pathways by enzyme name (computationally predicted pathway/genome database)

Reaction steps:
1. 2 ATP + L-glutamine + hydrogen carbonate + H2O => L-glutamate + carbamoyl phosphate + 2 ADP + phosphate + 2 H+ (EC 6.3.5.5; CARBPSYN-RXN)
   enzyme: carbamoyl phosphate synthetase, encoded by Oropetium_20150105_23968, Oropetium_20150105_27599, Oropetium_20150105_27600, Oropetium_20150105_18123, Oropetium_20150105_19289
[L-ornithine biosynthesis I]
2. acetyl-CoA + L-glutamate => N-acetyl-L-glutamate + coenzyme A + H+ (EC 2.3.1.1; N-ACETYLTRANSFER-RXN)
   enzyme: N-acetylglutamate synthase, encoded by Oropetium_20150105_07842, Oropetium_20150105_27038, Oropetium_20150105_27704, Oropetium_20150105_26516, Oropetium_20150105_08255, Oropetium_20150105_16678, Oropetium_20150105_00909
3. N-acetyl-L-glutamate + ATP => N-acetylglutamyl-phosphate + ADP (EC 2.7.2.8; ACETYLGLUTKIN-RXN)
   enzyme: acetylglutamate kinase, encoded by Oropetium_20150105_12299, Oropetium_20150105_21246
4. H+ + N-acetylglutamyl-phosphate + NADPH => N-acetyl-L-glutamate 5-semialdehyde + NADP+ + phosphate (EC 1.2.1.38; N-ACETYLGLUTPREDUCT-RXN)
   enzyme: N-acetylglutamylphosphate reductase, encoded by Oropetium_20150105_08462
5. L-glutamate + N-acetyl-L-glutamate 5-semialdehyde <=> N-acetyl-L-ornithine + 2-oxoglutarate (EC 2.6.1.11; ACETYLORNTRANSAM-RXN)
   enzyme: N-acetylornithine aminotransferase, encoded by Oropetium_20150105_15422
6. N-acetyl-L-ornithine + H2O => L-ornithine + acetate (EC 3.5.1.16; ACETYLORNDEACET-RXN)
   enzyme: acetylornithine deacetylase, encoded by Oropetium_20150105_19387
7. L-ornithine + carbamoyl phosphate <=> H+ + L-citrulline + phosphate (EC 2.1.3.3; ORNCARBAMTRANSFER-RXN)
   enzyme: ornithine carbamoyltransferase, encoded by Oropetium_20150105_19313
   follows step 1
8. L-aspartate + L-citrulline + ATP => H+ + L-arginino-succinate + diphosphate + AMP (EC 6.3.4.5; ARGSUCCINSYN-RXN)
   enzyme: argininosuccinate synthase, encoded by Oropetium_20150105_12193, Oropetium_20150105_10655
9. L-arginino-succinate => L-arginine + fumarate (EC 4.3.2.1; ARGSUCCINLYA-RXN)
   enzyme: argininosuccinate lyase, encoded by Oropetium_20150105_13691, Oropetium_20150105_13690, Oropetium_20150105_06841, Oropetium_20150105_01093

Genes (24): Oropetium_20150105_23968, Oropetium_20150105_27599, Oropetium_20150105_27600, Oropetium_20150105_18123, Oropetium_20150105_19289, Oropetium_20150105_07842, Oropetium_20150105_27038, Oropetium_20150105_27704, Oropetium_20150105_26516, Oropetium_20150105_08255, Oropetium_20150105_16678, Oropetium_20150105_00909, Oropetium_20150105_12299, Oropetium_20150105_21246, Oropetium_20150105_08462, Oropetium_20150105_15422, Oropetium_20150105_19387, Oropetium_20150105_19313, Oropetium_20150105_12193, Oropetium_20150105_10655, Oropetium_20150105_13691, Oropetium_20150105_13690, Oropetium_20150105_06841, Oropetium_20150105_01093

Identifier: ARGSYN-PWY
Pathway class: L-arginine Biosynthesis
Sub-pathways: L-ornithine biosynthesis I
Linked pathways: L-glutamate -> L-glutamate Biosynthesis; L-aspartate -> L-aspartate biosynthesis
Evidence in the reference record: computational

Summary (from the reference record of this pathway):
In bacteria, fungi and plants, arginine is synthesized from ornithine. Ornithine can be formed either from the liner pathway (depicted here), or from the cyclic pathway (arginine biosynthesis II (acetyl cycle)). In the linear pathway, acetylornithine deacetylase (NAOD) is required for releasing ornithine from acetylornithine. NAOD activity has not been reported in plants. In the cyclic pathway, acetylornithine:N-acetylglutamate actyltransferase is required for releasing ornithine from acetylornithine. Arabidopsis homologs have been identified for catalyzing each of the steps in arginine biosynthesis. Yet, none has been demonstrated with enzyme activity experimentally.
